A KEGG organism pathway
Organism: Allostella humosa (Prokaryotes > Bacteria > Alphaproteobacteria > Allostella)
The steps and any description are KEGG's general ones. This genome's genes are matched to them by orthology.

Reaction sequence 1
1. L-Aspartate => Iminoaspartate. L-Aspartate + NAD+ <=> Iminoaspartate + NADH + H+ (R07410, EC 1.4.1.21). Catalysed by aspartate dehydrogenase: nadX_1 (STHU_23560), nadX_2 (STHU_30900), nadX_3 (STHU_46520), STHU_50980. Alternatively: L-Aspartate + NADP+ <=> Iminoaspartate + NADPH + H+ (R07407, EC 1.4.1.21). Catalysed by aspartate dehydrogenase: nadX_1, nadX_2, nadX_3, STHU_50980.
2. Iminoaspartate => Quinolinate. Quinolinate + 2 H2O + Orthophosphate <=> Iminoaspartate + Glycerone phosphate (R04292, EC 2.5.1.72). Catalysed by quinolinate synthase: nadA (STHU_48590).
3. Quinolinate => Nicotinate D-ribonucleotide. Nicotinate D-ribonucleotide + Diphosphate + CO2 <=> Quinolinate + 5-Phospho-alpha-D-ribose 1-diphosphate (R03348, EC 2.4.2.19). Catalysed by nicotinate-nucleotide pyrophosphorylase (carboxylating): nadC (STHU_48600).
4. Nicotinate D-ribonucleotide <=> Deamino-NAD+. ATP + Nicotinate D-ribonucleotide <=> Diphosphate + Deamino-NAD+ (R03005, EC 2.7.7.18). Catalysed by nicotinate-nucleotide adenylyltransferase: nadD (STHU_43320).
5. Deamino-NAD+ => NAD+. ATP + Deamino-NAD+ + Ammonia <=> AMP + Diphosphate + NAD+ (R00189, EC 6.3.1.5). Catalysed by NAD+ synthase: nadE (STHU_17580).

Further reactions
- Nicotinate => 6-Hydroxynicotinate. Nicotinate + H2O + 2 Ferricytochrome <=> 6-Hydroxynicotinate + 2 Ferrocytochrome + 2 H+ (R09473, EC 1.17.2.1). Catalysed by nicotinate dehydrogenase subunit A: STHU_16280; nicotinate dehydrogenase subunit B: STHU_16290.
- Maleamate => Maleic acid. Maleic acid + Ammonia <=> Maleamate + H2O (R03540, EC 3.5.1.107). Catalysed by maleamate amidohydrolase: STHU_25060, STHU_55380.
- Succinate semialdehyde => Succinate. Succinate semialdehyde + NAD+ + H2O <=> Succinate + NADH + H+ (R00713, EC 1.2.1.16). Catalysed by succinate-semialdehyde dehydrogenase / glutarate-semialdehyde dehydrogenase: STHU_12840, gabD (STHU_17410), STHU_40340.
- Succinate semialdehyde => Succinate. Succinate semialdehyde + NADP+ + H2O <=> Succinate + NADPH + H+ (R00714, EC 1.2.1.16, 1.2.1.79). Catalysed by succinate-semialdehyde dehydrogenase / glutarate-semialdehyde dehydrogenase: STHU_12840, gabD, STHU_40340.
- (2R,3S)-2,3-Dimethylmalate <=> Propanoate + Pyruvate (R01355, EC 4.1.3.32). Catalysed by 2,3-dimethylmalate lyase: bcpA_1 (STHU_07460), bcpA_2 (STHU_28130).
- Nicotinate D-ribonucleotide <=> Nicotinate. Nicotinate D-ribonucleotide + Diphosphate + ADP + Orthophosphate <=> Nicotinate + 5-Phospho-alpha-D-ribose 1-diphosphate + ATP + H2O + H+ (R01724, EC 6.3.4.21). Catalysed by nicotinate phosphoribosyltransferase: STHU_17490.
- Nicotinate D-ribonucleotide => Nicotinate D-ribonucleoside. Nicotinate D-ribonucleotide + H2O <=> Nicotinate D-ribonucleoside + Orthophosphate (R03346, EC 3.1.3.5). Catalysed by 5'/3'-nucleotidase: surE (STHU_15270).
- Deamino-NAD+ => Nicotinate D-ribonucleotide. Deamino-NAD+ + H2O <=> AMP + Nicotinate D-ribonucleotide (R03004, EC 3.6.1.22, 3.6.1.9). Catalysed by NAD+ diphosphatase: STHU_52160; nucleoside triphosphate diphosphatase: STHU_25950.
- Nicotinamide => Nicotinate. Nicotinamide + H2O <=> Nicotinate + Ammonia (R01268, EC 3.5.1.19). Catalysed by nicotinamidase/pyrazinamidase: pncA (STHU_13210).
- NAD+ => Nicotinamide D-ribonucleotide. NAD+ + H2O <=> AMP + Nicotinamide D-ribonucleotide (R00103, EC 3.6.1.22, 3.6.1.9). Catalysed by NAD+ diphosphatase: STHU_52160; nucleoside triphosphate diphosphatase: STHU_25950.
- Nicotinamide D-ribonucleotide <=> NAD+. ATP + Nicotinamide D-ribonucleotide <=> Diphosphate + NAD+ (R00137, EC 2.7.7.18). Catalysed by nicotinate-nucleotide adenylyltransferase: nadD.
- NAD+ => NADP+. ATP + NAD+ <=> ADP + NADP+ (R00104, EC 2.7.1.23). Catalysed by NAD+ kinase: nadK (STHU_28990).
- NAD+ <=> NADP+. NADPH + NAD+ + H+ <=> NADP+ + NADH + H+ (R13176, EC 7.1.1.1). Catalysed by proton-translocating NAD(P)+ transhydrogenase subunit alpha: pntAB (STHU_06740), pntA (STHU_06750); proton-translocating NAD(P)+ transhydrogenase subunit beta: pntB (STHU_06730).
- Nicotinamide D-ribonucleotide => Nicotinate D-ribonucleotide. Nicotinamide D-ribonucleotide + H2O <=> Nicotinate D-ribonucleotide + Ammonia (R02322, EC 3.5.1.42). Catalysed by nicotinamide-nucleotide amidase: STHU_10430, STHU_25810.
- Nicotinamide D-ribonucleotide => Nicotinamide-beta-riboside. Nicotinamide D-ribonucleotide + H2O <=> Nicotinamide-beta-riboside + Orthophosphate (R02323, EC 3.1.3.5). Catalysed by 5'/3'-nucleotidase: surE.

Name of this pathway: Nicotinate and nicotinamide metabolism - Allostella humosa
KEGG pathway shum00760
Class: Metabolism > Metabolism of cofactors and vitamins

Modules complete in this genome
- NAD biosynthesis, aspartate => quinolinate => NAD (M00115)
